Fe-Mo cofactor biosynthesis in Metallibacterium scheffleri

Class: Cofactor biosynthesis. Proteins placed by automatic annotation (unreviewed entries).

Other members. Genes: B1806_13015 (A0A4S3KIA8)
